Pathway: Amino sugar and nucleotide sugar metabolism - Pseudomonas benzopyrenica
KEGG pathway pben00520
Organism: Pseudomonas benzopyrenica (Prokaryotes > Bacteria > other Gammaproteobacteria > Pseudomonas)
Projected from a reference pathway through KEGG orthologs, so not all of it need apply to this organism.
Only part of this genome's gene assignments is listed here.
Class: Metabolism > Glycan biosynthesis and metabolism

UDP-MurNAc biosynthesis, Fru-6P => UDP-MurNAc (module M00995, complete in this genome):
Step 1: D-Fructose 6-phosphate => D-Glucosamine 6-phosphate. Reaction R00768.
Step 2: D-Glucosamine 6-phosphate <=> alpha-D-Glucosamine 1-phosphate. alpha-D-Glucosamine 1-phosphate <=> D-Glucosamine 6-phosphate (R02060, EC 5.4.2.10). Catalysed by phosphoglucosamine mutase: glmM (V6W80_02245).
Step 3: alpha-D-Glucosamine 1-phosphate => N-Acetyl-alpha-D-glucosamine 1-phosphate. Acetyl-CoA + alpha-D-Glucosamine 1-phosphate <=> CoA + N-Acetyl-alpha-D-glucosamine 1-phosphate (R05332, EC 2.3.1.157). Catalysed by bifunctional UDP-N-acetylglucosamine pyrophosphorylase / glucosamine-1-phosphate N-acetyltransferase: glmU (V6W80_23780).
Step 4: N-Acetyl-alpha-D-glucosamine 1-phosphate => UDP-N-acetyl-alpha-D-glucosamine. UTP + N-Acetyl-alpha-D-glucosamine 1-phosphate <=> Diphosphate + UDP-N-acetyl-alpha-D-glucosamine (R00416, EC 2.7.7.23). Catalysed by bifunctional UDP-N-acetylglucosamine pyrophosphorylase / glucosamine-1-phosphate N-acetyltransferase: glmU.
Step 5: UDP-N-acetyl-alpha-D-glucosamine => UDP-N-acetyl-3-(1-carboxyvinyl)-D-glucosamine. Phosphoenolpyruvate + UDP-N-acetyl-alpha-D-glucosamine <=> UDP-N-acetyl-3-(1-carboxyvinyl)-D-glucosamine + Orthophosphate (R00660, EC 2.5.1.7). Catalysed by UDP-N-acetylglucosamine 1-carboxyvinyltransferase: murA (V6W80_06115).
Step 6: UDP-N-acetyl-3-(1-carboxyvinyl)-D-glucosamine => UDP-N-acetylmuramate. UDP-N-acetylmuramate + NAD+ <=> UDP-N-acetyl-3-(1-carboxyvinyl)-D-glucosamine + NADH + H+ (R03191, EC 1.3.1.98). Catalysed by UDP-N-acetylmuramate dehydrogenase: murB (V6W80_18045). Alternatively: UDP-N-acetylmuramate + NADP+ <=> UDP-N-acetyl-3-(1-carboxyvinyl)-D-glucosamine + NADPH + H+ (R03192, EC 1.3.1.98). Catalysed by UDP-N-acetylmuramate dehydrogenase: murB.

UDP-Glc biosynthesis, Glc => UDP-Glc (module M00549, complete in this genome):
Step 1: alpha-D-Glucose => alpha-D-Glucose 6-phosphate. Reaction R01786 or R02189.
Step 2: alpha-D-Glucose 6-phosphate <=> D-Glucose 1-phosphate. D-Glucose 1-phosphate <=> alpha-D-Glucose 6-phosphate (R00959, EC 5.4.2.2). Catalysed by phosphoglucomutase: pgm (V6W80_05345); phosphomannomutase / phosphoglucomutase: algC (V6W80_23330).
Step 3: D-Glucose 1-phosphate <=> UDP-glucose. UTP + D-Glucose 1-phosphate <=> Diphosphate + UDP-glucose (R00289, EC 2.7.7.9). Catalysed by UTP--glucose-1-phosphate uridylyltransferase: galU (V6W80_10250).

Further reactions:
N-Acetylmuramic acid 6-phosphate => N-Acetylmuramate. N-Acetylmuramic acid 6-phosphate + H2O <=> N-Acetylmuramate + Orthophosphate (R11785, EC 3.1.3.105). Catalysed by N-acetyl-D-muramate 6-phosphate phosphatase: mupP (V6W80_16350).
D-Mannose 6-phosphate <=> D-Mannose 1-phosphate (R01818, EC 5.4.2.8). Catalysed by phosphomannomutase / phosphoglucomutase: algC.
Chitobiose => N-Acetyl-D-glucosamine. Chitobiose + H2O <=> 2 N-Acetyl-D-glucosamine (R00022, EC 3.2.1.52). Catalysed by beta-N-acetylhexosaminidase: nagZ (V6W80_18135).
alpha-D-Glucose 6-phosphate <=> beta-D-Fructose 6-phosphate (R02740, EC 5.3.1.9). Catalysed by glucose-6-phosphate isomerase: pgi (V6W80_01980); transaldolase / glucose-6-phosphate isomerase: V6W80_16125.
alpha-D-Glucose 6-phosphate <=> D-Fructose 6-phosphate (R13199, EC 5.3.1.9). Catalysed by glucose-6-phosphate isomerase: pgi; transaldolase / glucose-6-phosphate isomerase: V6W80_16125.
D-Glucose 1-phosphate => dTDP-glucose. dTTP + D-Glucose 1-phosphate <=> Diphosphate + dTDP-glucose (R02328, EC 2.7.7.24). Catalysed by glucose-1-phosphate thymidylyltransferase: rfbA (V6W80_15925).

Modules complete in this genome:
UDP-Glc biosynthesis, Glc => UDP-Glc (M00549)
UDP-GlcNAc biosynthesis, prokaryotes, Fru-6P => UDP-GlcNAc (M00909)
UDP-MurNAc biosynthesis, Fru-6P => UDP-MurNAc (M00995)
UDP-MurNAc biosynthesis, anhMurNAc => UDP-MurNAc (M00996)
GDP-Man biosynthesis, Fru-6P => GDP-Man (M01000)
